Pyruvate fermentation to lactate in Streptococcus varani

Class: Fermentation. Proteins placed by automatic annotation (unreviewed entries).

Sub-pathway: (S)-lactate from pyruvate
Step 1 of 1: L-lactate dehydrogenase (EC 1.1.1.27). Genes: ldh (BN1356_02388, A0A0E4CTR6)
  (S)-lactate + NAD(+) = pyruvate + NADH + H(+) [RHEA:23444]
